Organism: Pan troglodytes

Receptors in cell-cell communication lists:
1. CD209 (CD209 antigen): listed by ConnectomeDB2025; inferred from the human pair; PMID 16246332, 16282604
2. [this ligand]: listed by ConnectomeDB2025; inferred from the human pair; PMID 11520797
3. CEACAM5: listed by ConnectomeDB2025; inferred from the human pair; PMID 15905509
4. CEACAM6: listed by ConnectomeDB2025; inferred from the human pair; PMID 35141051
5. CEACAM8: listed by ConnectomeDB2025; inferred from the human pair; PMID 24743304
6. HAVCR2: listed by ConnectomeDB2025; inferred from the human pair; PMID 26982724

Ligand: CEACAM1